3-deoxy-D-manno-octulosonate biosynthesis in Gluconacetobacter tumulisoli

Class: Carbohydrate biosynthesis. Proteins placed by automatic annotation (unreviewed entries).

Sub-pathway: 3-deoxy-D-manno-octulosonate from D-ribulose 5-phosphate
Step 2 of 3: 3-deoxy-8-phosphooctulonate synthase (EC 2.5.1.55). Genes: kdsA (HLH28_08890, A0A7W4K791)
  D-arabinose 5-phosphate + phosphoenolpyruvate + H2O = 3-deoxy-alpha-D-manno-2-octulosonate-8-phosphate + phosphate [RHEA:14053]
